Pyridoxine 5'-phosphate biosynthesis in Noviherbaspirillum cavernae

Class: Cofactor biosynthesis. Proteins placed by automatic annotation (unreviewed entries).

Sub-pathway: pyridoxine 5'-phosphate from D-erythrose 4-phosphate
Step 3 of 5: phosphoserine transaminase (EC 2.6.1.52). Genes: serC (D3870_03700, A0A418WYB8)
  O-phospho-L-serine + 2-oxoglutarate = 3-phosphooxypyruvate + L-glutamate [RHEA:14329]
  4-(phosphooxy)-L-threonine + 2-oxoglutarate = (R)-3-hydroxy-2-oxo-4-phosphooxybutanoate + L-glutamate [RHEA:16573]
Step 4 of 5: 4-hydroxythreonine-4-phosphate dehydrogenase (EC 1.1.1.262). Genes: pdxA (D3870_14715, A0A418X3P5)
  4-(phosphooxy)-L-threonine + NAD(+) = 3-amino-2-oxopropyl phosphate + CO2 + NADH [RHEA:32275]
Step 5 of 5: pyridoxine 5'-phosphate synthase (EC 2.6.99.2). Genes: pdxJ (D3870_07050, A0A418X035)
  3-amino-2-oxopropyl phosphate + 1-deoxy-D-xylulose 5-phosphate = pyridoxine 5'-phosphate + phosphate + 2 H2O + H(+) [RHEA:15265]
